Lipoprotein biosynthesis (signal peptide cleavage) in Nannocystis exedens

Class: Protein modification. Proteins placed by automatic annotation (unreviewed entries).

Other members. Genes: lspA (SAMN02745121_07064, A0A1I2G557), lspA (SAMN02745121_07773, A0A1I2H7Z8), lspA (SAMN02745121_07774, A0A1I2H8M6)
